Membrane Lipid Metabolism in Geodermatophilus telluris DSM 45421
Subsystem of EMBL GEMs Geodermatophilus telluris DSM 45421, a genome-scale metabolic model of Geodermatophilus telluris DSM 45421. It holds 51 reactions and 33 genes.
The model file names no subsystems; reactions are grouped by the subsystem or pathway that their identifiers have in BiGG, VMH, KEGG or MetaCyc, so a group may be only a fragment of its pathway.

- Butanoyl-CoA + FAD <-> Crotonoyl-CoA + FADH2 in the cytosol. Acyl-CoA dehydrogenase (butanoyl-CoA) (EC 1.3.99.3), encoded by WP_091363211.1 or WP_091363398.1 or WP_091363973.1 or WP_091365643.1 or WP_091365996.1 or WP_091366065.1 or WP_091368541.1 or WP_091369257.1.
- (S)-3-Hydroxybutanoyl-CoA <-> Crotonoyl-CoA + H2O in the cytosol. 3-hydroxyacyl-CoA dehydratase (3-hydroxybutanoyl-CoA) (EC 4.2.1.55), encoded by WP_091362440.1 or WP_091363527.1 or WP_091365863.1 or WP_091365973.1 or WP_091366014.1 or WP_091366186.1 or WP_091367786.1.
- FAD + Hexanoyl-CoA (n-C6:0CoA) <-> FADH2 + Trans-Hex-2-enoyl-CoA in the cytosol. Acyl-CoA dehydrogenase (hexanoyl-CoA) (EC 1.3.99.3), encoded by WP_091363211.1 or WP_091363398.1 or WP_091363973.1 or WP_091365643.1 or WP_091365996.1 or WP_091366065.1 or WP_091368541.1 or WP_091369257.1.
- (S)-3-Hydroxyhexanoyl-CoA <-> H2O + Trans-Hex-2-enoyl-CoA in the cytosol. 3-hydroxyacyl-CoA dehydratase (3-hydroxyhexanoyl-CoA) (EC 4.2.1.74), encoded by WP_091362440.1 or WP_091363527.1 or WP_091365863.1 or WP_091365973.1 or WP_091366014.1 or WP_091366186.1 or WP_091367786.1.
- FAD + Octanoyl-CoA (n-C8:0CoA) <-> FADH2 + Trans-Oct-2-enoyl-CoA in the cytosol. Acyl-CoA dehydrogenase (octanoyl-CoA) (EC 1.3.99.3), encoded by WP_091363211.1 or WP_091363398.1 or WP_091363973.1 or WP_091365643.1 or WP_091365996.1 or WP_091366065.1 or WP_091369257.1.
- (S)-3-Hydroxyoctanoyl-CoA <-> H2O + Trans-Oct-2-enoyl-CoA in the cytosol. 3-hydroxyacyl-CoA dehydratase (3-hydroxyoctanoyl-CoA) (EC 4.2.1.74), encoded by WP_091362440.1 or WP_091363527.1 or WP_091365863.1 or WP_091365973.1 or WP_091366014.1 or WP_091366186.1 or WP_091367786.1.
- Dodecanoyl-CoA (n-C12:0CoA) + FAD -> Trans-Dodec-2-enoyl-CoA + FADH2 in the cytosol. Acyl-CoA dehydrogenase (dodecanoyl-CoA) (EC 1.3.99.3), encoded by WP_091363211.1 or WP_091363398.1 or WP_091363973.1 or WP_091365643.1 or WP_091365996.1 or WP_091366065.1 or WP_091369257.1.
- (S)-3-Hydroxydodecanoyl-CoA <-> Trans-Dodec-2-enoyl-CoA + H2O in the cytosol. 3-hydroxyacyl-CoA dehydratase (3-hydroxydodecanoyl-CoA) (EC 4.2.1.74), encoded by WP_091362440.1 or WP_091363527.1 or WP_091365863.1 or WP_091365973.1 or WP_091366014.1 or WP_091366186.1 or WP_091367786.1.
- FAD + Tetradecanoyl-CoA (n-C14:0CoA) <-> FADH2 + Trans-Tetradec-2-enoyl-CoA in the cytosol. Acyl-CoA dehydrogenase (tetradecanoyl-CoA) (EC 1.3.99.3), encoded by WP_091363211.1 or WP_091363398.1 or WP_091363973.1 or WP_091365643.1 or WP_091365996.1 or WP_091366065.1 or WP_091369257.1.
- Tetradecenoyl-CoA (n-C14:1CoA) <-> Trans-Tetradec-2-enoyl-CoA in the cytosol. 3-cis-2-trans-enoyl-CoA isomerase (EC 5.3.3.8), encoded by WP_091362440.1 or WP_091363527.1 or WP_091365863.1 or WP_091365973.1 or WP_091366186.1 or WP_091366877.1 or WP_091367786.1.
- (S)-3-Hydroxytetradecanoyl-CoA <-> H2O + Trans-Tetradec-2-enoyl-CoA in the cytosol. 3-hydroxyacyl-CoA dehydratase (3-hydroxytetradecanoyl-CoA) (EC 4.2.1.74), encoded by WP_091362440.1 or WP_091363527.1 or WP_091365863.1 or WP_091365973.1 or WP_091366014.1 or WP_091366186.1 or WP_091367786.1.
- FAD + Stearoyl-CoA (n-C18:0CoA) <-> FADH2 + Trans-Octadec-2-enoyl-CoA in the cytosol. Acyl-CoA dehydrogenase (octadecanoyl-CoA), encoded by WP_091363211.1 or WP_091363398.1 or WP_091363973.1 or WP_091365643.1 or WP_091365996.1 or WP_091366065.1 or WP_091369257.1.
- Octadecenoyl-CoA (n-C18:1CoA) <-> Trans-Octadec-2-enoyl-CoA in the cytosol. 3-cis-2-trans-enoyl-CoA isomerase (EC 5.3.3.8), encoded by WP_091362440.1 or WP_091363527.1 or WP_091365863.1 or WP_091365973.1 or WP_091366186.1 or WP_091366877.1 or WP_091367786.1.
- (S)-3-Hydroxyoctadecanoyl-CoA <-> H2O + Trans-Octadec-2-enoyl-CoA in the cytosol. 3-hydroxyacyl-CoA dehydratase (3-hydroxyoctadecanoyl-CoA) (EC 4.2.1.134), encoded by WP_091362440.1 or WP_091363527.1 or WP_091365863.1 or WP_091365973.1 or WP_091366014.1 or WP_091366186.1 or WP_091367786.1.
- Hexadecenoyl-CoA (n-C16:1CoA) <-> Trans-Hexadec-2-enoyl-CoA in the cytosol. 3-cis-2-trans-enoyl-CoA isomerase (EC 5.3.3.8), encoded by WP_091362440.1 or WP_091363527.1 or WP_091365863.1 or WP_091365973.1 or WP_091366186.1 or WP_091366877.1 or WP_091367786.1.
- FAD + Palmitoyl-CoA (n-C16:0CoA) <-> FADH2 + Trans-Hexadec-2-enoyl-CoA in the cytosol. Acyl-CoA dehydrogenase (hexadecanoyl-CoA) (EC 1.3.99.3), encoded by WP_091363211.1 or WP_091363398.1 or WP_091363973.1 or WP_091365643.1 or WP_091365996.1 or WP_091366065.1 or WP_091369257.1.
- (S)-3-Hydroxyhexadecanoyl-CoA <-> H2O + Trans-Hexadec-2-enoyl-CoA in the cytosol. 3-hydroxyacyl-CoA dehydratase (3-hydroxyhexadecanoyl-CoA) (EC 4.2.1.74), encoded by WP_091362440.1 or WP_091363527.1 or WP_091365863.1 or WP_091365973.1 or WP_091366014.1 or WP_091366186.1 or WP_091367786.1.
- 2 Acetyl-CoA <-> Acetoacetyl-CoA + CoA in the cytosol. Acetyl-CoA C-acetyltransferase (EC 2.3.1.9), encoded by WP_091362450.1 or WP_091365030.1 or WP_091365997.1 or WP_091366224.1 or WP_091366907.1.
- Acetoacetyl-CoA + H+ + NADH <-> (S)-3-Hydroxybutanoyl-CoA + NAD+ in the cytosol. 3-hydroxyacyl-CoA dehydrogenase (acetoacetyl-CoA) (EC 1.1.1.35), encoded by WP_091362454.1 or WP_091366014.1 or WP_091366186.1.
- (S)-3-Hydroxybutanoyl-CoA + NAD+ -> Acetoacetyl-CoA + H+ + NADH in the cytosol. 3-hydroxyacyl-CoA dehydrogenase (acetoacetyl-CoA) (EC 1.1.1.35), encoded by WP_091363810.1 or WP_091366014.1 or WP_091366186.1 or WP_091366877.1.
- Acetoacetyl-CoA + CoA -> 2 Acetyl-CoA in the cytosol. 3-ketoacyl-CoA thiolase (EC 2.3.1.9), encoded by WP_091365030.1 or WP_091365997.1.
- Acetyl-CoA + Butanoyl-CoA <-> 3-Oxohexanoyl-CoA + CoA in the cytosol. Acetyl-CoA C-acyltransferase (butanoyl-CoA) (r) (EC 2.3.1.9), encoded by WP_091365030.1 or WP_091365997.1 or WP_091366224.1 or WP_091366907.1.
- 3-Oxohexanoyl-CoA + H+ + NADH <-> (S)-3-Hydroxyhexanoyl-CoA + NAD+ in the cytosol. 3-hydroxyacyl-CoA dehydrogenase (3-oxohexanoyl-CoA) (EC 1.1.1.35), encoded by WP_091362454.1 or WP_091366014.1 or WP_091366186.1.
- (S)-3-Hydroxyhexanoyl-CoA + NAD+ -> 3-Oxohexanoyl-CoA + H+ + NADH in the cytosol. 3-hydroxyacyl-CoA dehydrogenase (3-oxohexanoyl-CoA) (EC 1.1.1.35), encoded by WP_091363810.1 or WP_091366014.1 or WP_091366186.1 or WP_091366877.1.
- Acetyl-CoA + Hexanoyl-CoA (n-C6:0CoA) <-> 3-Oxooctanoyl-CoA + CoA in the cytosol. Acetyl-CoA C-acyltransferase (hexanoyl-CoA) (r) (EC 2.3.1.9), encoded by WP_091365030.1 or WP_091365997.1 or WP_091366224.1 or WP_091366907.1.
- 3-Oxooctanoyl-CoA + H+ + NADH <-> (S)-3-Hydroxyoctanoyl-CoA + NAD+ in the cytosol. 3-hydroxyacyl-CoA dehydrogenase (3-oxooctanoyl-CoA) (EC 1.1.1.35), encoded by WP_091362454.1 or WP_091366014.1 or WP_091366186.1.
- (S)-3-Hydroxyoctanoyl-CoA + NAD+ -> 3-Oxooctanoyl-CoA + H+ + NADH in the cytosol. 3-hydroxyacyl-CoA dehydrogenase (3-oxooctanoyl-CoA) (EC 1.1.1.35), encoded by WP_091363810.1 or WP_091366014.1 or WP_091366186.1 or WP_091366877.1.
- Acetyl-CoA + Octanoyl-CoA (n-C8:0CoA) <-> 3-Oxodecanoyl-CoA + CoA in the cytosol. Acetyl-CoA C-acyltransferase (octanoyl-CoA) (r) (EC 2.3.1.9), encoded by WP_091365030.1 or WP_091365997.1 or WP_091366224.1 or WP_091366907.1.
- 3-Oxodecanoyl-CoA + H+ + NADH <-> (S)-3-Hydroxydecanoyl-CoA + NAD+ in the cytosol. 3-hydroxyacyl-CoA dehydrogenase (3-oxodecanoyl-CoA) (EC 1.1.1.35), encoded by WP_091362454.1 or WP_091366014.1 or WP_091366186.1.
- (S)-3-Hydroxydecanoyl-CoA <-> Trans-Dec-2-enoyl-CoA + H2O in the cytosol. 3-hydroxyacyl-CoA dehydratase (3-hydroxydecanoyl-CoA) (EC 4.2.1.74), encoded by WP_091362440.1 or WP_091363527.1 or WP_091365863.1 or WP_091365973.1 or WP_091366014.1 or WP_091366186.1 or WP_091367786.1.
- Decanoyl-CoA (n-C10:0CoA) + FAD <-> Trans-Dec-2-enoyl-CoA + FADH2 in the cytosol. Acyl-CoA dehydrogenase (decanoyl-CoA) (EC 1.3.99.3), encoded by WP_091363211.1 or WP_091363398.1 or WP_091363973.1 or WP_091365643.1 or WP_091365996.1 or WP_091366065.1 or WP_091369257.1.
- (S)-3-Hydroxydecanoyl-CoA + NAD+ -> 3-Oxodecanoyl-CoA + H+ + NADH in the cytosol. 3-hydroxyacyl-CoA dehydrogenase (3-oxodecanoyl-CoA) (EC 1.1.1.35), encoded by WP_091363810.1 or WP_091366014.1 or WP_091366186.1 or WP_091366877.1.
- Acetyl-CoA + Dodecanoyl-CoA (n-C12:0CoA) <-> 3-Oxotetradecanoyl-CoA + CoA in the cytosol. Acetyl-CoA C-acyltransferase (dodecanoyl-CoA) (r) (EC 2.3.1.9), encoded by WP_091365030.1 or WP_091365997.1 or WP_091366224.1 or WP_091366907.1.
- 3-Oxotetradecanoyl-CoA + H+ + NADH <-> (S)-3-Hydroxytetradecanoyl-CoA + NAD+ in the cytosol. 3-hydroxyacyl-CoA dehydrogenase (3-oxotetradecanoyl-CoA) (EC 1.1.1.35), encoded by WP_091362454.1 or WP_091366014.1 or WP_091366186.1.
- (S)-3-Hydroxytetradecanoyl-CoA + NAD+ -> 3-Oxotetradecanoyl-CoA + H+ + NADH in the cytosol. 3-hydroxyacyl-CoA dehydrogenase (3-oxotetradecanoyl-CoA) (EC 1.1.1.35), encoded by WP_091363810.1 or WP_091366014.1 or WP_091366186.1 or WP_091366877.1.
- Acetyl-CoA + Tetradecanoyl-CoA (n-C14:0CoA) <-> 3-Oxohexadecanoyl-CoA + CoA in the cytosol. Acetyl-CoA C-acyltransferase (tetradecanoyl-CoA) (r) (EC 2.3.1.9), encoded by WP_091365030.1 or WP_091365997.1 or WP_091366224.1 or WP_091366907.1.
- 3-Oxohexadecanoyl-CoA + H+ + NADH <-> (S)-3-Hydroxyhexadecanoyl-CoA + NAD+ in the cytosol. 3-hydroxyacyl-CoA dehydrogenase (3-oxohexadecanoyl-CoA) (EC 1.1.1.35), encoded by WP_091362454.1 or WP_091366014.1 or WP_091366186.1.
- (S)-3-Hydroxyhexadecanoyl-CoA + NAD+ -> 3-Oxohexadecanoyl-CoA + H+ + NADH in the cytosol. 3-hydroxyacyl-CoA dehydrogenase (3-oxohexadecanoyl-CoA) (EC 1.1.1.35), encoded by WP_091363810.1 or WP_091366014.1 or WP_091366186.1 or WP_091366877.1.
- 3-Oxooctadecanoyl-CoA + CoA <-> Acetyl-CoA + Palmitoyl-CoA (n-C16:0CoA) in the cytosol. Acetyl-CoA acyltransferase (hexadecanoyl-CoA), (r), encoded by WP_091365030.1 or WP_091365997.1 or WP_091366224.1.
- Acetyl-CoA + ATP + Bicarbonate -> ADP + H+ + Malonyl-CoA + Phosphate in the cytosol. Acetyl-CoA carboxylase (EC 6.4.1.2), encoded by WP_091368525.1 and WP_091368528.1 and WP_091368689.1.
- Acyl carrier protein + Malonyl-CoA <-> CoA + Malonyl-[acyl-carrier protein] in the cytosol. Malonyl-CoA-ACP transacylase (EC 2.3.1.86), encoded by WP_091366943.1 or WP_091368518.1 or (WP_091109968.1 and WP_091368518.1).
- Acetyl-ACP + H+ + Malonyl-[acyl-carrier protein] -> Acyl carrier protein + Acetoacetyl-ACP + CO2 in the cytosol. Beta-ketoacyl-ACP synthase (EC 2.3.1.86), encoded by WP_091368512.1 or WP_091368827.1.
- Acyl carrier protein + Acetyl-CoA <-> Acetyl-ACP + CoA in the cytosol. Acetyl-CoA ACP transacylase (EC 2.3.1.86), encoded by WP_091368512.1 or WP_091368827.1 or (WP_091109968.1 and WP_091368827.1).
- Acetyl-CoA + H+ + Malonyl-[acyl-carrier protein] -> Acetoacetyl-ACP + CO2 + CoA in the cytosol. Beta-ketoacyl-ACP synthase (2) (EC 2.3.1.180), encoded by WP_091368512.1 or WP_091368817.1 or WP_091368827.1.
- Dodecanoyl-ACP (n-C12:0ACP) + 2 H+ + Malonyl-[acyl-carrier protein] + NADPH -> (R)-3-Hydroxytetradecanoyl-[acyl-carrier protein] + Acyl carrier protein + CO2 + NADP+ in the cytosol. 3-hydroxy-myristoyl-ACP synthesis, encoded by WP_091368512.1 and WP_091368831.1.
- H+ + Malonyl-[acyl-carrier protein] -> Acetyl-ACP + CO2 in the cytosol. Malonyl-ACP decarboxylase (EC 4.1.1.87), encoded by WP_091368512.1 or WP_091368827.1.
- 3-Oxododecanoyl-CoA + CoA -> Acetyl-CoA + Decanoyl-CoA (n-C10:0CoA) in the cytosol. Acetyl-CoA C-acyltransferase (decanoyl-CoA) (r) (EC 2.3.1.9), encoded by WP_091365030.1 or WP_091365997.1 or WP_091366224.1 or WP_091366907.1.
- 3-Oxododecanoyl-CoA + H+ + NADH <-> (S)-3-Hydroxydodecanoyl-CoA + NAD+ in the cytosol. 3-hydroxyacyl-CoA dehydrogenase (3-oxododecanoyl-CoA) (EC 1.1.1.35), encoded by WP_091362454.1 or WP_091366014.1 or WP_091366186.1.
- (S)-3-Hydroxydodecanoyl-CoA + NAD+ -> 3-Oxododecanoyl-CoA + H+ + NADH in the cytosol. 3-hydroxyacyl-CoA dehydrogenase (3-oxododecanoyl-CoA) (EC 1.1.1.35), encoded by WP_091363810.1 or WP_091366014.1 or WP_091366186.1 or WP_091366877.1.
- 3-Oxooctadecanoyl-CoA + H+ + NADH <-> (S)-3-Hydroxyoctadecanoyl-CoA + NAD+ in the cytosol. 3-hydroxyacyl-CoA dehydrogenase (3-oxooctadecanoyl-CoA), peroxisomal (EC 1.1.1.35), encoded by WP_091362454.1 or WP_091366014.1 or WP_091366186.1.
- (S)-3-Hydroxyoctadecanoyl-CoA + NAD+ -> 3-Oxooctadecanoyl-CoA + H+ + NADH in the cytosol. 3-hydroxyacyl-CoA dehydrogenase (3-oxooctadecanoyl-CoA) (EC 1.1.1.35), encoded by WP_091366014.1 or WP_091366186.1 or WP_091366877.1.